Organism: Pseudidiomarina andamanensis W-5T, genome GCF_009734345.1 (Gammaproteobacteria); 12 of 16 orthologous groups of one pathway present.

- RsmA, 16S rRNA A1518 and A1519 N6-dimethyltransferase RsmA/KsgA/DIM1 (COG0030; EC 2.1.1.182): D3795_RS06670 (WP_156267282.1, 271 aa)
- RsmB, 16S rRNA C967 or C1407 C5-methylase, RsmB/RsmF family (COG0144; EC 2.1.1.176): D3795_RS09120 (WP_156268112.1, 435 aa)
- RsmC, 16S rRNA G1207 or 23S rRNA G1835 methylase RsmC/RlmG (COG2813; EC 2.1.1.172;EC 2.1.1.174): D3795_RS01430 (WP_156265829.1, 371 aa), D3795_RS11005 (WP_156268719.1, 344 aa)
- RsmD, 16S rRNA G966 N2-methylase RsmD (COG0742; EC 2.1.1.171): D3795_RS09745 (WP_156268314.1, 208 aa)
- RsmE, 16S rRNA U1498 N3-methylase RsmE (COG1385; EC 2.1.1.193): D3795_RS06605 (WP_156267261.1, 245 aa)
- RsmG, 16S rRNA G527 N7-methylase RsmG (COG0357; EC 2.1.1.170): D3795_RS08700 (WP_156267962.1, 206 aa)
- RmsH, 16S rRNA C1402 N4-methylase RsmH (COG0275; EC 2.1.1.199): D3795_RS10635 (WP_156268596.1, 316 aa)
- RsmI, 16S rRNA C1402 (ribose-2'-O) methylase RsmI (COG0313; EC 2.1.1.198): D3795_RS10605 (WP_156268592.1, 283 aa)
- RimM, 16S rRNA maturation factor RimM (COG0806): D3795_RS04945 (WP_156266770.1, 176 aa)
- RsuA, 16S rRNA U516 or 23S rRNA U2605 pseudouridylate synthase RsuA (COG1187; EC 5.4.99.19): D3795_RS02840 (WP_310942382.1, 205 aa), D3795_RS03850 (WP_156266405.1, 317 aa), D3795_RS05040 (WP_156266798.1, 348 aa)
- YbeY, 16S rRNA maturation RNase YbeY (COG0319): D3795_RS01215 (WP_156265797.1, 160 aa)
- RlmE, 16S rRNA U1369 methylase RlmE/FtsJ (COG0293): D3795_RS01035 (WP_156265766.1, 208 aa)
Not found in this genome: IMP4 (COG2136), Nop10 (COG2260), Tsr3 (COG2042), GAR1 (COG3277)

Pathway or system: 16S rRNA modification.
